Prephenate biosynthesis in Desulfosoma caldarium

Class: Metabolic intermediate biosynthesis. Proteins placed by automatic annotation (unreviewed entries).

Sub-pathway: prephenate from chorismate
Step 1 of 1: chorismate mutase (EC 5.4.99.5); prephenate dehydratase (EC 4.2.1.51). Genes: EDC27_1362 (A0A3N1UXT0)
  chorismate = prephenate [RHEA:13897]
  prephenate + H(+) = 3-phenylpyruvate + CO2 + H2O [RHEA:21648]
